# Fructose and mannose metabolism - Aurantiacibacter gangjinensis
KEGG pathway egn00051
Organism: Aurantiacibacter gangjinensis (Prokaryotes > Bacteria > Alphaproteobacteria > Aurantiacibacter)
The steps and any description are KEGG's general ones. This genome's genes are matched to them by orthology.
Class: Metabolism > Carbohydrate metabolism

## GDP-Man biosynthesis, Fru-6P => GDP-Man (module M01000, complete in this genome)
1) D-Fructose 6-phosphate <=> D-Mannose 6-phosphate. D-Mannose 6-phosphate <=> D-Fructose 6-phosphate (R00772, EC 5.3.1.8). Catalysed by mannose-6-phosphate isomerase: BMF35_b0183.
2) D-Mannose 6-phosphate <=> D-Mannose 1-phosphate (R01818, EC 5.4.2.8). Catalysed by phosphomannomutase: BMF35_a0783.
3) D-Mannose 1-phosphate => GDP-mannose. GTP + D-Mannose 1-phosphate <=> Diphosphate + GDP-mannose (R00885, EC 2.7.7.13). Catalysed by mannose-1-phosphate guanylyltransferase: BMF35_a0985.

## Further reactions
* D-Fructose 1,6-bisphosphate => D-Fructose 6-phosphate. D-Fructose 1,6-bisphosphate + H2O <=> D-Fructose 6-phosphate + Orthophosphate (R00762, EC 3.1.3.11). Catalysed by fructose-1,6-bisphosphatase II / sedoheptulose-1,7-bisphosphatase: BMF35_a0795.
* D-Fructose 6-phosphate <=> D-Fructose 1,6-bisphosphate. Diphosphate + D-Fructose 6-phosphate <=> Orthophosphate + D-Fructose 1,6-bisphosphate (R00764, EC 2.7.1.90). Catalysed by diphosphate-dependent phosphofructokinase: BMF35_a1251.
* D-Fructose 1,6-bisphosphate <=> D-Glyceraldehyde 3-phosphate. D-Fructose 1,6-bisphosphate <=> Glycerone phosphate + D-Glyceraldehyde 3-phosphate (R01068, EC 4.1.2.13). Catalysed by fructose-bisphosphate aldolase, class I: BMF35_a1757; fructose-bisphosphate aldolase, class II: BMF35_a0337.
* D-Glyceraldehyde 3-phosphate <=> Glycerone phosphate (R01015, EC 5.3.1.1). Catalysed by triosephosphate isomerase (TIM): BMF35_a1972.
* D-Fructose 1-phosphate <=> Glycerone phosphate + D-Glyceraldehyde (R02568, EC 4.1.2.13). Catalysed by fructose-bisphosphate aldolase, class I: BMF35_a1757; fructose-bisphosphate aldolase, class II: BMF35_a0337.
* D-Mannose => D-Mannose 6-phosphate. Protein N(pi)-phospho-L-histidine + D-Mannose <=> Protein histidine + D-Mannose 6-phosphate (R02630, EC 2.7.1.191). Catalysed by mannose PTS system EIIA component: BMF35_a2373.
* GDP-mannose => GDP-D-mannuronate. GDP-mannose + H2O + 2 NAD+ <=> GDP-D-mannuronate + 2 NADH + 2 H+ (R00880, EC 1.1.1.132). Catalysed by GDP-mannose 6-dehydrogenase: BMF35_a0516.
* D-Allose 6-phosphate <=> D-Allulose 6-phosphate (R09030, EC 5.3.1.6). Catalysed by ribose 5-phosphate isomerase B: BMF35_a1827.

## Modules complete in this genome
* GDP-Man biosynthesis, Fru-6P => GDP-Man (M01000)
